Protein export - Sulfurimonas xiamenensis
KEGG pathway suln03060
Organism: Sulfurimonas xiamenensis (Prokaryotes > Bacteria > Campylobacterota > Sulfurimonas)
Genes are placed on KEGG's reference pathway by orthology. The organism may not use every step.
Only part of this genome's gene assignments is listed here.
Class: Genetic Information Processing > Folding, sorting and degradation

Genes:
- ffs (FJR47_00770): signal recognition particle 4.5S RNA [K01983]
- secA (FJR47_04870): preprotein translocase subunit SecA [K03070; EC 7.4.2.8]
- secD (FJR47_07270): preprotein translocase subunit SecD [K03072]
- secE (FJR47_01395): preprotein translocase subunit SecE [K03073]
- secF (FJR47_07265): preprotein translocase subunit SecF [K03074]
- secG (FJR47_09470): preprotein translocase subunit SecG [K03075]
- secY (FJR47_01155): preprotein translocase subunit SecY [K03076]
- lepB (FJR47_05220): signal peptidase I [K03100; EC 3.4.21.89]
- FJR47_09360: lipoprotein signal peptidase [K03101; EC 3.4.23.36]
- FJR47_01880: signal recognition particle protein [K03106; EC 3.6.5.4]
- ftsY (FJR47_03830): fused signal recognition particle receptor [K03110]
- tatB (FJR47_07665): sec-independent protein translocase protein TatB [K03117]
- tatC (FJR47_07670): sec-independent protein translocase protein TatC [K03118]
- yajC (FJR47_07275): preprotein translocase subunit YajC [K03210]
- yidC (FJR47_02200): YidC/Oxa1 family membrane protein insertase [K03217]
